A KEGG organism pathway
Organism: Nibribacter ruber (Prokaryotes > Bacteria > Bacteroidota > Nibribacter)
Projected from a reference pathway through KEGG orthologs, so not all of it need apply to this organism.

Reaction sequence 1
1) Pyruvate + Thiamin diphosphate => 2-(alpha-Hydroxyethyl)thiamine diphosphate. Pyruvate + Thiamin diphosphate <=> 2-(alpha-Hydroxyethyl)thiamine diphosphate + CO2 (R00014, EC 1.2.4.1). Catalysed by pyruvate dehydrogenase E1 component subunit alpha: pdhA (GU926_12370); pyruvate dehydrogenase E1 component subunit beta: GU926_01210.
2) 2-(alpha-Hydroxyethyl)thiamine diphosphate + Enzyme N6-(lipoyl)lysine <=> [Dihydrolipoyllysine-residue acetyltransferase] S-acetyldihydrolipoyllysine + Thiamin diphosphate (R03270, EC 1.2.4.1). Catalysed by pyruvate dehydrogenase E1 component subunit alpha: pdhA; pyruvate dehydrogenase E1 component subunit beta: GU926_01210.
3) [Dihydrolipoyllysine-residue acetyltransferase] S-acetyldihydrolipoyllysine <=> Acetyl-CoA + Enzyme N6-(dihydrolipoyl)lysine. Acetyl-CoA + Enzyme N6-(dihydrolipoyl)lysine <=> CoA + [Dihydrolipoyllysine-residue acetyltransferase] S-acetyldihydrolipoyllysine (R02569, EC 2.3.1.12). Catalysed by pyruvate dehydrogenase E2 component (dihydrolipoyllysine-residue acetyltransferase): GU926_00865.
  Alternative to steps 1-3: Pyruvate => Acetyl-CoA. Pyruvate + CoA + NAD+ <=> Acetyl-CoA + CO2 + NADH + H+ (R00209, EC 1.2.1.104). Catalysed by pyruvate dehydrogenase E1 component subunit alpha: pdhA; pyruvate dehydrogenase E1 component subunit beta: GU926_01210; dihydrolipoyl dehydrogenase: lpdA (GU926_10335), lpdA (GU926_17700); pyruvate dehydrogenase E2 component (dihydrolipoyllysine-residue acetyltransferase): GU926_00865.
4) Enzyme N6-(dihydrolipoyl)lysine <=> Enzyme N6-(lipoyl)lysine. Enzyme N6-(dihydrolipoyl)lysine + NAD+ <=> Enzyme N6-(lipoyl)lysine + NADH + H+ (R07618, EC 1.8.1.4). Catalysed by dihydrolipoyl dehydrogenase: lpdA.

Further reactions
  (S)-Malate <=> Pyruvate + CO2. (S)-Malate + NADP+ <=> Pyruvate + CO2 + NADPH + H+ (R00216, EC 1.1.1.40). Catalysed by malate dehydrogenase (oxaloacetate-decarboxylating)(NADP+): GU926_09680.
  Oxaloacetate <=> (S)-Malate. (S)-Malate + NAD+ <=> Oxaloacetate + NADH + H+ (R00342, EC 1.1.1.37). Catalysed by malate dehydrogenase: mdh (GU926_07135).
  Phosphoenolpyruvate => Pyruvate. ATP + Pyruvate <=> ADP + Phosphoenolpyruvate (R00200, EC 2.7.1.40). Catalysed by pyruvate kinase: GU926_03725, pyk (GU926_16880).
  Acetate <=> Acetyl adenylate. ATP + Acetate <=> Diphosphate + Acetyl adenylate (R00316, EC 6.2.1.1). Catalysed by acetyl-CoA synthetase: acs (GU926_07700).
  Acetyl adenylate <=> Acetyl-CoA. Acetyl adenylate + CoA <=> AMP + Acetyl-CoA (R00236, EC 6.2.1.1). Catalysed by acetyl-CoA synthetase: acs.
  Acetyl-CoA => Acetoacetyl-CoA. 2 Acetyl-CoA <=> CoA + Acetoacetyl-CoA (R00238, EC 2.3.1.9). Catalysed by acetyl-CoA C-acetyltransferase: GU926_04220.
  Pyruvate => Oxaloacetate. ATP + Pyruvate + HCO3- <=> ADP + Orthophosphate + Oxaloacetate (R00344, EC 6.4.1.1). Catalysed by pyruvate carboxylase: GU926_00915.
  Acetyl-CoA => Malonyl-CoA. ATP + Acetyl-CoA + HCO3- <=> ADP + Orthophosphate + Malonyl-CoA (R00742, EC 6.4.1.2). Catalysed by acetyl-CoA carboxylase, biotin carboxylase subunit: accC (GU926_00765); acetyl-CoA carboxylase carboxyl transferase subunit alpha: GU926_03070; acetyl-CoA carboxylase carboxyl transferase subunit beta: GU926_08010; acetyl-CoA carboxylase biotin carboxyl carrier protein: accB (GU926_00770).
  Oxaloacetate <=> Phosphoenolpyruvate. ATP + Oxaloacetate <=> ADP + Phosphoenolpyruvate + CO2 (R00341, EC 4.1.1.49). Catalysed by phosphoenolpyruvate carboxykinase (ATP): pckA (GU926_03025).
  Phosphoenolpyruvate => Pyruvate. Nucleoside triphosphate + Pyruvate <=> NDP + Phosphoenolpyruvate (R02320, EC 2.7.1.40). Catalysed by pyruvate kinase: GU926_03725, pyk.
  (S)-Malate <=> Fumarate. (S)-Malate <=> Fumarate + H2O (R01082, EC 4.2.1.2). Catalysed by fumarate hydratase, class II: fumC (GU926_12105).
  (S)-Malate <=> Oxaloacetate. (S)-Malate + FAD <=> Oxaloacetate + FADH2 (R01257, EC 1.1.5.4). Catalysed by malate dehydrogenase (quinone): GU926_01730.
  Ethanol <=> Acetaldehyde. Ethanol + NADP+ <=> Acetaldehyde + NADPH + H+ (R00746, EC 1.1.1.2). Catalysed by alcohol dehydrogenase (NADP+): GU926_06045.
  Acetaldehyde <=> Acetate. Acetaldehyde + NAD+ + H2O <=> Acetate + NADH + H+ (R00710, EC 1.2.1.3). Catalysed by aldehyde dehydrogenase (NAD+): GU926_14690.
  (R)-S-Lactoylglutathione => (R)-Lactate. (R)-S-Lactoylglutathione + H2O <=> Glutathione + (R)-Lactate (R01736, EC 3.1.2.6). Catalysed by hydroxyacylglutathione hydrolase: GU926_09735, GU926_05580, GU926_11580.

The pathway described above: Pyruvate metabolism - Nibribacter ruber
KEGG pathway nib00620
Class: Metabolism > Carbohydrate metabolism

Modules complete in this genome
  Pyruvate oxidation, pyruvate => acetyl-CoA (M00307)
